Adenosylcobalamin biosynthesis in Streptomyces globosus

Class: Cofactor biosynthesis. Proteins placed by automatic annotation (unreviewed entries).

Sub-pathway: cob(II)yrinate a,c-diamide from precorrin-2 (aerobic route)
Step 9 of 10: hydrogenobyrinic acid a,c-diamide synthase (glutamine-hydrolyzing) (EC 6.3.5.9). Genes: cobB (C0216_22540, A0A344U4N9)
  hydrogenobyrinate + 2 L-glutamine + 2 ATP + 2 H2O = hydrogenobyrinate a,c-diamide + 2 L-glutamate + 2 ADP + 2 phosphate + 2 H(+) [RHEA:12544]

Sub-pathway: adenosylcobalamin from cob(II)yrinate a,c-diamide
Step 2 of 7: corrinoid adenosyltransferase (EC 2.5.1.17). Genes: C0216_05725 (A0A344TWJ7)
  2 cob(II)alamin + reduced [electron-transfer flavoprotein] + 2 ATP = 2 adenosylcob(III)alamin + 2 triphosphate + oxidized [electron-transfer flavoprotein] + 3 H(+) [RHEA:28671]
  2 cob(II)yrinate a,c diamide + reduced [electron-transfer flavoprotein] + 2 ATP = 2 adenosylcob(III)yrinate a,c-diamide + 2 triphosphate + oxidized [electron-transfer flavoprotein] + 3 H(+) [RHEA:11528]
Step 5 of 7: adenosylcobinamide-phosphate guanylyltransferase (EC 2.7.7.62); adenosylcobinamide kinase (EC 2.7.1.156). Genes: C0216_23885 (A0A344U5C6)
  adenosylcob(III)inamide phosphate + GTP + H(+) = adenosylcob(III)inamide-GDP + diphosphate [RHEA:22712]
  adenosylcob(III)inamide + GTP = adenosylcob(III)inamide phosphate + GDP + H(+) [RHEA:15765]
  adenosylcob(III)inamide + ATP = adenosylcob(III)inamide phosphate + ADP + H(+) [RHEA:15769]
Step 7 of 7: adenosylcobinamide-GDP ribazoletransferase (EC 2.7.8.26). Genes: cobS (C0216_23850, A0A344U5C0)
  alpha-ribazole + adenosylcob(III)inamide-GDP = adenosylcob(III)alamin + GMP + H(+) [RHEA:16049]
  alpha-ribazole 5'-phosphate + adenosylcob(III)inamide-GDP = adenosylcob(III)alamin 5'-phosphate + GMP + H(+) [RHEA:23560]

Not placed at a step:
Other members. Genes: cbiM (C0216_06130, A0A344TWR4), C0216_09505 (A0A344TYE4), C0216_09510 (A0A344TYE5), C0216_09515 (A0A344TYE6), cobM (C0216_09520, A0A344TYE7), C0216_09525 (A0A344TYE8), cbiE (C0216_21200, A0A344U405), cobD (C0216_22520, A0A344U4N5), cobQ (C0216_22525, A0A344U4N6), cbiN (C0216_06125, A0A344U8U8)
